Phosphatidylglycerol biosynthesis in Lacicoccus qingdaonensis

Class: Phospholipid metabolism. Proteins placed by automatic annotation (unreviewed entries).

Sub-pathway: phosphatidylglycerol from CDP-diacylglycerol
Step 1 of 2: CDP-diacylglycerol--glycerol-3-phosphate 1-phosphatidyltransferase (EC 2.7.8.5). Genes: SAMN05216216_101192 (A0A1G9ADT6)
  a CDP-1,2-diacyl-sn-glycerol + sn-glycerol 3-phosphate = a 1,2-diacyl-sn-glycero-3-phospho-(1'-sn-glycero-3'-phosphate) + CMP + H(+) [RHEA:12593]
